AGORA2 Bacteroides faecis ERR1203949: Reactions with no subsystem
Organism: Bacteroides faecis ERR1203949
11 reactions and 2 genes.

1. ATP synthase (four protons for one ATP), periplasmatic (ATPS4pp)
   ADP [cytosol] + 4 proton [periplasm] + hydrogenphosphate [cytosol] → ATP [cytosol] + Water [cytosol] + 3 proton [cytosol]

2. cytochrome oxidase bd (ubiquinol-8: 2 protons), periplasmatic (CYTBDpp)
   2 proton [cytosol] + 0.5 O2 [cytosol] + Ubiquinol-8 [cytosol] → Water [cytosol] + 2 proton [periplasm] + Ubiquinone-8 [cytosol]

3. hydrogen:ferredoxin oxidoreductase (HYD4), EC 1.12.7.2
   Reduced ferredoxin → Oxidized ferredoxin + Hydrogen  (cytosol)

4. hydrogenase (ubiquinone-8: 2 protons), periplasmatic (HYD1pp)
   Hydrogen [cytosol] + 2 proton [cytosol] + Ubiquinone-8 [cytosol] → 2 proton [periplasm] + Ubiquinol-8 [cytosol]

5. NADH dehydrogenase (ubiquinone-8 ) (NADH5), EC 1.6.5.3
   proton + Nicotinamide adenine dinucleotide - reduced + Ubiquinone-8 → Nicotinamide adenine dinucleotide + Ubiquinol-8  (cytosol)
   Genes: ERR1203949.contigs.RAST.CDS.3540

6. NADH dehydrogenase (ubiquinone-8 & 3.5 protons), periplasmatic (NADH6pp)
   4.5 proton [cytosol] + Nicotinamide adenine dinucleotide - reduced [cytosol] + Ubiquinone-8 [cytosol] → 3.5 proton [periplasm] + Nicotinamide adenine dinucleotide [cytosol] + Ubiquinol-8 [cytosol]

7. NADH dehydrogenase (demethylmenaquinone-8 & 0 protons) (NADH9), EC 1.6.5.3
   2-Demethylmenaquinone 8 + proton + Nicotinamide adenine dinucleotide - reduced → 2-Demethylmenaquinol 8 + Nicotinamide adenine dinucleotide  (cytosol)
   Genes: ERR1203949.contigs.RAST.CDS.3540

8. Cytochrome c nitrite reductase (NTRIR5), EC 1.7.2.2
   6 Ferricytochrome c + 2 Water + Ammonium ⇌ 6 Ferrocytochrome C + 8 proton + Nitrite  (cytosol)
   Genes: ERR1203949.contigs.RAST.CDS.3752

9. cytochrome oxidase bd (menaquinol-8: 2 protons), periplasmatic (CYTBD2pp)
   2 proton [cytosol] + Menaquinol 8 [cytosol] + 0.5 O2 [cytosol] → Water [cytosol] + 2 proton [periplasm] + Menaquinone 8 [cytosol]

10. NADH dehydrogenase (menaquinone-8 & 0 protons) (NADH10), EC 1.6.5.3
   proton + Menaquinone 8 + Nicotinamide adenine dinucleotide - reduced → Menaquinol 8 + Nicotinamide adenine dinucleotide  (cytosol)
   Genes: ERR1203949.contigs.RAST.CDS.3540

11. bio1
   0.0030965 10-Formyltetrahydrofolate + 0.0030965 2-Demethylmenaquinone 8 + 0.0030965 5-Methyltetrahydrofolate + 0.0030965 acyl carrier protein + 0.025011 Peptidoglycan polymer (n subunits) + 0.0030965 Adenosylcobalamin + 0.42793 L-alanine + 0.0030965 S-Adenosyl-L-methionine + 0.2467 L-arginine + 0.20083 L-asparagine + 0.20083 L-aspartate + 40.1102 ATP + 0.0030965 calcium(2+) + 0.0030965 Chloride + 0.010648 cardiolipin (tetraoctadecanoyl, n-C18:0) + 0.010648 cardiolipin (14-methyl-hexadecanoyl, anteiso-C17) + 0.010648 cardiolipin (15-methyl-hexadecanoyl, iso-C17) + 0.0030965 Coenzyme A + 0.0030965 Co2+ + 0.025011 core oligosaccharide lipid A + 0.084104 CTP + 0.0030965 Cu2+ + 0.076147 L-cysteine + 0.018424 dATP + 0.01362 dCTP + 0.01362 dGTP + DNA replication + 0.02504 dTDP-L-rhamnose + 0.018424 dTTP + 0.0030965 Flavin adenine dinucleotide oxidized + 0.0030965 Fe2+ + 0.0030965 Fe3+ + 0.21909 L-glutamine + 0.21909 L-glutamate + 0.50987 Glycine + 0.0030965 Reduced glutathione + 0.13541 GTP + 35.5403 Water + 0.079264 L-histidine + 0.2418 L-isoleucine + 0.0030965 potassium + 0.02504 KDO(2)-lipid IV(A) with laurate + 0.37539 L-leucine + 0.28544 L-lysine + 0.1278 L-methionine + 0.0030965 magnesium + 0.0030965 Mn2+ + 0.0030965 Menaquinone 8 + 0.0030965 Nicotinamide adenine dinucleotide + 0.0030965 Nicotinamide adenine dinucleotide phosphate + 0.010648 phosphatidylethanolamine (dioctadecanoyl, n-C18:0) + 0.010648 Phosphatidylethanolamine (14-methyl-hexadecanoyl, anteiso-C17) + 0.010648 Phosphatidylethanolamine (15-methyl-hexadecanoyl, iso-C17) + 0.010648 Phosphatidylglycerol (dioctadecanoyl, n-C18:0) + 0.010648 Phosphatidylglycerol (14-methyl-hexadecanoyl, anteiso-C17) + 0.010648 Phosphatidylglycerol (15-methyl-hexadecanoyl, iso-C17) + 0.15452 L-phenylalanine + 0.0030965 Protoheme + 0.18435 L-proline + Protein biosynthesis + 0.0030965 Putrescine + 0.0030965 Pyridoxal 5-phosphate + 0.0030965 Ubiquinone-8 + 0.0030965 Riboflavin + RNA transcription + 0.17946 L-serine + 0.0030965 Siroheme + 0.0030965 sulfate + 0.0030965 Spermidine + 0.0030965 5,6,7,8-Tetrahydrofolate + 0.0030965 Thiamine diphosphate + 0.21107 L-threonine + 0.047202 L-tryptophan + 0.12068 L-tyrosine + 0.025011 Undecaprenyl diphosphate + 0.090832 UTP + 0.35223 L-valine + 0.0030965 Zinc → 0.025011 Peptidoglycan polymer (n-1 subunits) + 40 ADP + 0.0030965 apoprotein + Produced biomass + 0.0030965 Cobinamide + 0.0030965 5,6-Dimethylbenzimidazole + 40 proton + 39.9969 hydrogenphosphate + 0.48461 Diphosphate  (cytosol)